Alpha-ribazole biosynthesis in Kribbella steppae

Class: Nucleoside biosynthesis. Proteins placed by automatic annotation (unreviewed entries).

Sub-pathway: alpha-ribazole from 5,6-dimethylbenzimidazole
Step 1 of 2: nicotinate-nucleotide--dimethylbenzimidazole phosphoribosyltransferase (EC 2.4.2.21). Genes: cobT (EV652_116125, A0A4R2H274)
  5,6-dimethylbenzimidazole + nicotinate beta-D-ribonucleotide = alpha-ribazole 5'-phosphate + nicotinate + H(+) [RHEA:11196]
